MapMan bin: Phytohormone action > cytokinin > conjugation and degradation
Species: Triticum turgidum
Database: MapMan bin assignment (PLAZA 5.0)
Identifier: 11.4.3
Parent bin: Phytohormone action > cytokinin
Child terms with annotated genes: Phytohormone action > cytokinin > conjugation and degradation > UDP-dependent glycosyl transferase (12); Phytohormone action > cytokinin > conjugation and degradation > cytokinin dehydrogenase (22)

Phytohormone action > cytokinin > conjugation and degradation > UDP-dependent glycosyl transferase (12):
TRITD2Av1G241850, TRITD2Bv1G202690, TRITD2Bv1G046300, TRITD2Av1G241780, TRITD2Bv1G202650, TRITD2Av1G036050, TRITD3Bv1G066620, TRITD2Bv1G202540, TRITD2Av1G241750, TRITD2Av1G241790, TRITD2Bv1G225900, TRITD2Av1G263380

Phytohormone action > cytokinin > conjugation and degradation > cytokinin dehydrogenase (22):
TRITD1Av1G102510, TRITD1Av1G151700, TRITD1Bv1G103940, TRITD1Bv1G140590, TRITD2Av1G224130, TRITD2Bv1G186440, TRITD3Av1G048300, TRITD3Av1G048340, TRITD3Av1G198420, TRITD3Av1G264650, TRITD3Bv1G042940, TRITD3Bv1G059760, TRITD3Bv1G059800, TRITD3Bv1G059810, TRITD3Bv1G181210, TRITD3Bv1G258630, TRITD6Av1G085800, TRITD6Bv1G090080, TRITD7Av1G197230, TRITD7Av1G272410, TRITD7Bv1G148300, TRITD7Bv1G224940
